L-serine biosynthesis in Sphingomonas paeninsulae

Class: Amino-acid biosynthesis. Proteins placed by automatic annotation (unreviewed entries).

Sub-pathway: L-serine from 3-phospho-D-glycerate
Step 1 of 3: phosphoglycerate dehydrogenase (EC 1.1.1.95). Genes: D3Y57_13135 (A0A494TLN6)
  (2R)-3-phosphoglycerate + NAD(+) = 3-phosphooxypyruvate + NADH + H(+) [RHEA:12641]
Step 2 of 3: phosphoserine transaminase (EC 2.6.1.52). Genes: D3Y57_13140 (A0A494THD8)
  O-phospho-L-serine + 2-oxoglutarate = 3-phosphooxypyruvate + L-glutamate [RHEA:14329]
Step 3 of 3: phosphoserine phosphatase (EC 3.1.3.3). Genes: serB (D3Y57_19790, A0A494TF19)
  O-phospho-D-serine + H2O = D-serine + phosphate [RHEA:24873]
  O-phospho-L-serine + H2O = L-serine + phosphate [RHEA:21208]
